A KEGG organism pathway
Organism: Sediminibacterium planctonicum (Prokaryotes > Bacteria > Bacteroidota > Sediminibacterium)
Genes are placed on KEGG's reference pathway by orthology. The organism may not use every step.

## Reaction sequence 1
(1) D-Glucose 1-phosphate => dTDP-glucose. dTTP + D-Glucose 1-phosphate <=> Diphosphate + dTDP-glucose (R02328, EC 2.7.7.24). Catalysed by glucose-1-phosphate thymidylyltransferase: TEGAF0_13860, rfbA (TEGAF0_22750).
(2) dTDP-glucose => dTDP-4-oxo-6-deoxy-D-glucose. dTDP-glucose <=> dTDP-4-oxo-6-deoxy-D-glucose + H2O (R06513, EC 4.2.1.46). Catalysed by dTDP-glucose 4,6-dehydratase: TEGAF0_10870, rmlB (TEGAF0_22730).
(3) dTDP-4-oxo-6-deoxy-D-glucose <=> dTDP-4-dehydro-beta-L-rhamnose (R06514, EC 5.1.3.13). Catalysed by dTDP-4-dehydrorhamnose 3,5-epimerase: TEGAF0_22740.
(4) dTDP-4-dehydro-beta-L-rhamnose => dTDP-L-rhamnose. dTDP-L-rhamnose + NADP+ <=> dTDP-4-dehydro-beta-L-rhamnose + NADPH + H+ (R02777, EC 1.1.1.133). Catalysed by dTDP-4-dehydrorhamnose reductase: rmlD (TEGAF0_10860).

## Reaction sequence 2
(1) UDP-N-acetyl-alpha-D-glucosamine => UDP-2-acetamido-2,6-dideoxy-beta-L-arabino-hexos-4-ulose. UDP-N-acetyl-alpha-D-glucosamine <=> UDP-2-acetamido-2,6-dideoxy-beta-L-arabino-hexos-4-ulose + H2O (R09697, EC 4.2.1.115). Catalysed by UDP-N-acetylglucosamine 4,6-dehydratase: fnlA (TEGAF0_25630).
(2) UDP-2-acetamido-2,6-dideoxy-beta-L-arabino-hexos-4-ulose <=> UDP-2-acetamido-2,6-dideoxy-beta-L-lyxo-4-hexulose (R12553, EC 1.1.1.367). Catalysed by UDP-2-acetamido-2,6-beta-L-arabino-hexul-4-ose reductase: fnlB (TEGAF0_25640).
(3) UDP-2-acetamido-2,6-dideoxy-beta-L-lyxo-4-hexulose => UDP-2-acetamido-2,6-dideoxy-beta-L-talose. UDP-2-acetamido-2,6-dideoxy-beta-L-lyxo-4-hexulose + NADPH + H+ <=> UDP-2-acetamido-2,6-dideoxy-beta-L-talose + NADP+ (R12552, EC 1.1.1.367). Catalysed by UDP-2-acetamido-2,6-beta-L-arabino-hexul-4-ose reductase: fnlB.
(4) UDP-2-acetamido-2,6-dideoxy-beta-L-talose <=> UDP-N-acetyl-beta-L-fucosamine (R10676, EC 5.1.3.28). Catalysed by UDP-N-acetyl-L-fucosamine synthase: fnlC (TEGAF0_25650).

## Reaction sequence 3
(1) GDP-mannose => GDP-4-dehydro-6-deoxy-D-mannose. GDP-mannose <=> GDP-4-dehydro-6-deoxy-D-mannose + H2O (R00888, EC 4.2.1.47). Catalysed by GDPmannose 4,6-dehydratase: gmd (TEGAF0_22710).
(2) GDP-4-dehydro-6-deoxy-D-mannose => GDP-L-fucose. GDP-L-fucose + NADP+ <=> GDP-4-dehydro-6-deoxy-D-mannose + NADPH + H+ (R05692, EC 1.1.1.271). Catalysed by GDP-L-fucose synthase: fcl (TEGAF0_22720).

## Reaction sequence 4 (genes listed for only part of it)
(1) UDP-N-acetyl-alpha-D-glucosamine => UDP-N-acetyl-2-amino-2-deoxy-D-glucuronate. UDP-N-acetyl-alpha-D-glucosamine + 2 NAD+ + H2O <=> UDP-N-acetyl-2-amino-2-deoxy-D-glucuronate + 2 NADH + 2 H+ (R00421, EC 1.1.1.136). Catalysed by UDP-N-acetyl-D-glucosamine/UDP-N-acetyl-D-galactosamine dehydrogenase: wbpO (TEGAF0_25420).
(2) UDP-N-acetyl-2-amino-2-deoxy-D-glucuronate <=> UDP-N-acetyl-D-galactosaminuronic acid. Reaction R08706. No gene is listed for this step.
(3) From the substrate of step 1: UDP-N-acetyl-alpha-D-glucosamine => UDP-N-acetyl-D-galactosamine. Reaction R00418. No gene is listed for this step.
(4) UDP-N-acetyl-D-galactosamine => UDP-N-acetyl-D-galactosaminuronic acid. UDP-N-acetyl-D-galactosamine + 2 NAD+ + H2O <=> UDP-N-acetyl-D-galactosaminuronic acid + 2 NADH + 2 H+ (R06894, EC 1.1.1.-). Catalysed by UDP-N-acetyl-D-glucosamine/UDP-N-acetyl-D-galactosamine dehydrogenase: wbpO.

## Further reactions
  UDP-glucose => UDP-glucuronate. UDP-glucose + H2O + 2 NAD+ <=> UDP-glucuronate + 2 NADH + 2 H+ (R00286, EC 1.1.1.22). Catalysed by UDPglucose 6-dehydrogenase: ugd (TEGAF0_10880).
  UDP-2-acetamido-2-deoxy-alpha-D-ribo-hex-3-uluronate => UDP-2-acetamido-3-amino-2,3-dideoxy-alpha-D-glucuronate. UDP-2-acetamido-2-deoxy-alpha-D-ribo-hex-3-uluronate + L-Glutamate <=> UDP-2-acetamido-3-amino-2,3-dideoxy-alpha-D-glucuronate + 2-Oxoglutarate (R10141, EC 2.6.1.98). Catalysed by UDP-2-acetamido-2-deoxy-ribo-hexuluronate aminotransferase: porR (TEGAF0_10890).
  D-Mannose 1-phosphate <=> GDP-mannose. GTP + D-Mannose 1-phosphate <=> Diphosphate + GDP-mannose (R00885, EC 2.7.7.13). Catalysed by mannose-1-phosphate guanylyltransferase: TEGAF0_21510.

## Other genes on the map
  galE (TEGAF0_15550): UDP-glucose 4-epimerase [K01784; EC 5.1.3.2]
  TEGAF0_03190: mannose-6-phosphate isomerase [K01809; EC 5.3.1.8]
  TEGAF0_06900: phosphoglucosamine mutase [K01840; EC 5.4.2.8]

## Compounds on the reference map, across all species
UDP-glucose; UDP-N-acetyl-alpha-D-glucosamine; UDP-alpha-D-galactose; D-Fructose 6-phosphate; GDP-mannose; D-Glucose 1-phosphate; CMP-N-acetylneuraminate; UDP-glucuronate; UDP-N-acetyl-D-galactosamine; N-Acetylneuraminate; D-Mannose 6-phosphate; GDP-L-fucose; CDP-glucose; UDP-D-galacturonate; D-Mannose 1-phosphate; N-Acetyl-D-mannosamine; dTDP-4-dehydro-beta-L-rhamnose; dTDP-glucose; UDP-N-acetyl-D-mannosamine; CDP-4-dehydro-6-deoxy-D-glucose; GDP-4-dehydro-6-deoxy-D-mannose; CDP-abequose; UDP-L-iduronate; GDP-6-deoxy-D-talose; GDP-6-deoxy-D-mannose; dTDP-6-deoxy-beta-L-talose; dTDP-L-rhamnose; CDP-3,6-dideoxy-D-glucose; CDP-3,6-dideoxy-D-mannose; UDP-alpha-D-galactofuranose; dTDP-4-amino-4,6-dideoxy-D-glucose; CDP-4-dehydro-3,6-dideoxy-D-glucose; dTDP-4-amino-4,6-dideoxy-D-galactose; N-Acetyl-alpha-D-glucosamine 1-phosphate; UDP-N-acetyl-2-amino-2-deoxy-D-glucuronate; UDP-2-acetamido-4-dehydro-2,6-dideoxyglucose; UDP-2-acetamido-4-amino-2,4,6-trideoxy-alpha-D-glucose; dTDP-4-acetamido-4,6-dideoxy-D-glucose; UDP-N-acetyl-D-mannosaminouronate; dTDP-D-fucose; dTDP-4-oxo-6-deoxy-D-glucose; dTDP-3-oxo-6-deoxy-D-glucose; dTDP-3-amino-3,6-dideoxy-D-glucose; UDP-N-acetyl-D-galactosaminuronic acid; CDP-4-dehydro-3,6-dideoxy-D-glucose epimer; CDP-ascarylose; UDP-2,3-diacetamido-2,3-dideoxy-alpha-D-glucuronate; UDP-2,3-diacetamido-2,3-dideoxy-alpha-D-mannuronate; UDP-2-acetamido-2,6-dideoxy-beta-L-arabino-hexos-4-ulose; dTDP-3-amino-3,6-dideoxy-alpha-D-galactopyranose; dTDP-3-dehydro-6-deoxy-alpha-D-galactopyranose; UDP-4-amino-4,6-dideoxy-N-acetyl-beta-L-altrosamine; UDP-2,4-bis(acetamido)-2,4,6-trideoxy-beta-L-altropyranose; 2,4-Bis(acetamido)-2,4,6-trideoxy-beta-L-altropyranose; Pseudaminic acid; CMP-pseudaminic acid; dTDP-3-acetamido-3,6-dideoxy-alpha-D-galactopyranose; UDP-2-acetamido-3-amino-2,3-dideoxy-alpha-D-glucuronate; UDP-2-acetamido-2-deoxy-alpha-D-ribo-hex-3-uluronate; dTDP-4-acetamido-4,6-dideoxy-alpha-D-galactose; GDP-4-dehydro-3,6-dideoxy-alpha-D-mannose; GDP-beta-L-colitose; GDP-4-amino-4,6-dideoxy-alpha-D-mannose; GDP-4-acetamido-4,6-dideoxy-alpha-D-mannose; dTDP-alpha-D-fucofuranose; UDP-2-acetamido-2,6-dideoxy-beta-L-talose; UDP-2-acetamido-2,6-dideoxy-beta-L-lyxo-4-hexulose; UDP-N-acetyl-beta-L-fucosamine; UDP-2-acetamido-2-deoxy-alpha-D-galacturonamide; UDP-2,3-dideoxy-2-acetamido-3-acetamidino-alpha-D-mannuronic acid; UDP-2-acetamido-4-(D-alanylamino)-2,4,6-trideoxy-alpha-D-glucopyranose; UDP-2-acetamido-4-(D-alanylamino)-2,4,6-trideoxy-alpha-D-mannopyranose; 2-Acetamido-4-(D-alanylamino)-2,4,6-trideoxy-D-mannopyranose; 5-N-Acetyl-7-N-(D-alanyl)-legionaminic acid; CMP-5-N-acetyl-7-N-(D-alanyl)-legionaminic acid; UDP-2,4-diacetamido-2,4,6-trideoxy-beta-L-idose; UDP-2,4-diacetamido-2,4,6-trideoxy-beta-L-gulose; 2,4-Diacetamido-2,4,6-trideoxy-beta-L-gulose; 5,7-Diacetamido-3,5,7,9-tetradeoxy-L-glycero-D-galacto-non-2-ulosonic acid; CMP-5,7-diacetamido-3,5,7,9-tetradeoxy-L-glycero-D-galacto-non-2-ulosonic acid; dTDP-3-acetamido-3,6-dideoxy-alpha-D-glucose; UDP-2-acetamido-2,6-dideoxy-beta-L-mannose; UDP-2-acetamido-2,6-dideoxy-beta-L-glucose; UDP-2-acetamido-2,6-dideoxy-alpha-D-galactose; UDP-2-acetamido-2,6-dideoxy-alpha-D-glucose; UDP-2,6-dideoxy-2-acetamidino-beta-L-galactose; UDP-4-amino-4,6-dideoxy-N-acetyl-beta-L-idosamine; GDP-N-formyl-alpha-D-perosamine; UDP-2-acetamido-4-amino-2,4,6-trideoxy-D-galactose; UDP-2-acetamido-2-deoxy-L-altruronic acid

This pathway is O-Antigen nucleotide sugar biosynthesis - Sediminibacterium planctonicum.
KEGG pathway sedt00541
Class: Metabolism > Glycan biosynthesis and metabolism

The O-antigen is a repetitive glycan polymer with a repeat unit of two to six sugar residues, and comprises the outermost and immunogenic domain of the lipopolysaccharide (map00540). Most of the sugar residues are derived from nucleotide sugars and the genes for their biosynthesis seem to be well conserved among Gram-negative bacterial species. They include UDP-sugars synthesized from Glc-1P via UDP-Glc or from GlcNAc-1P via UDP-GlcNAc, GDP-sugars synthesized from Fru-6P via GDP-Man, and dTDP-sugars and CDP-sugars synthesized from Glc-1P via dTDP-Glc and CDP-Glc, respectively. CMP-sugars are also synthesized from UDP-GlcNAc. The O-antigen nucleotide sugar biosynthesis genes often form gene clusters with glycosyltransferase genes and other processing genes such as for translocation and polymerization.

## Modules complete in this genome
  CMP-KDO biosynthesis, ribulose-5P => CMP-KDO (M00063)
  ADP-LDmanHep biosynthesis, sedoheptulose-7P => ADP-LDmanHep (M00064)
  dTDP-L-Rha biosynthesis, Glc-1P => dTDP-L-Rha (M00793)
  UDP-L-FucNAc biosynthesis, UDP-GlcNAc => UDP-L-FucNAc (M00923)
  GDP-L-Fuc biosynthesis, GDP-Man => GDP-L-Fuc (M01016)

## Related pathways
  Amino sugar and nucleotide sugar metabolism
